Purine salvage in Boudabousia tangfeifanii VUL4 3

Genome GCF_001856685.1 (Actinomycetota); 4 of 5 orthologous groups present.

- DeoD, Purine-nucleoside phosphorylase (COG0813; EC 2.4.2.1): BK816_RS04845 (WP_071164167.1, 235 aa)
- Apt, Adenine/guanine phosphoribosyltransferases (COG0503; EC 2.4.2.7): BK816_RS04525 (WP_071164117.1, 177 aa)
- HptA, Hypoxanthine-guanine phosphoribosyltransferase (COG0634; EC 2.4.2.8): BK816_RS07655 (WP_236842319.1, 188 aa)
- Hpt1, Hypoxanthine phosphoribosyltransferase (COG2236; EC  2.4.2.8;EC 2.4.2.22): BK816_RS00530 (WP_071163428.1, 179 aa)
Not found in this genome: XapA (COG0005)
